Pathway: Ribosome - Centruroides sculpturatus (bark scorpion)
KEGG pathway cscu03010
Organism: Centruroides sculpturatus (bark scorpion) (Eukaryotes > Animals > other Arthropods > Chelicerates)
Genes are placed on KEGG's reference pathway by orthology. The organism may not use every step.
Class: Genetic Information Processing > Translation

## Genes
* 111616004: 5S ribosomal RNA [K01981]
* 111618886: 5S ribosomal RNA [K01981]
* 111620982: 5S ribosomal RNA [K01981]
* 111623077: 5S ribosomal RNA [K01981]
* 111634263: 5S ribosomal RNA [K01981]
* 111634270: 5S ribosomal RNA [K01981]
* 111634766: 5S ribosomal RNA [K01981]
* 111636728: 5S ribosomal RNA [K01981]
* 111638500: 5S ribosomal RNA [K01981]
* 111638501: 5S ribosomal RNA [K01981]
* 111630781: 5.8S ribosomal RNA [K01986]
* sta (111630871): 40S ribosomal protein SA-like [K02998]
* RpS2 (111630668): 40S ribosomal protein S2 [K02981]
* RpS3 (111629761): 40S ribosomal protein S3-A-like [K02985]
* RpS3A (111618180): 40S ribosomal protein S3a [K02984]
* RpS4 (111637620): 40S ribosomal protein S4 [K02987]
* 111641283: 40S ribosomal protein S5 [K02989]
* 111615497: 40S ribosomal protein S6-like [K02991]
* 111616949: 40S ribosomal protein S6-like [K02991]
* 111618298: 40S ribosomal protein S6-like [K02991]
* RpS7 (111629984): 40S ribosomal protein S7-like [K02993]
* 111639605: 40S ribosomal protein S8-like [K02995]
* 111639609: 40S ribosomal protein S8-like [K02995]
* 111633119: 40S ribosomal protein S10-like [K02947]
* 111625630: 40S ribosomal protein S11-like [K02949]
* RpS11 (111638559): 40S ribosomal protein S11-like [K02949]
* RpS12 (111620999): 40S ribosomal protein S12-like [K02951]
* RpS13 (111642573): 40S ribosomal protein S13 [K02953]
* 111619806: 40S ribosomal protein S14 [K02955]
* RpS15 (111634528): 40S ribosomal protein S15-like [K02958]
* 111635846: 40S ribosomal protein S15a [K02957]
* RpS16 (111619285): 40S ribosomal protein S16 [K02960]
* RpS17 (111612389): 40S ribosomal protein S17-like isoform X1 [K02962]
* RpS18 (111618547): 40S ribosomal protein S18 [K02964]
* RpS19a (111614496): 40S ribosomal protein S19-like [K02966]
* RpS20 (111618710): 40S ribosomal protein S20-like [K02969]
* RpS21 (111641979): 40S ribosomal protein S21-like [K02971]
* RpS23 (111633502): 40S ribosomal protein S23 [K02973]
* RpS24 (111635559): 40S ribosomal protein S24-like isoform X1 [K02974]
* RpS25 (111632691): 40S ribosomal protein S25-like [K02975]
* RpS26 (111614974): 40S ribosomal protein S26-like [K02976]
* RpS27 (111626043): 40S ribosomal protein S27 [K02978]
* RpS27A (111630009): ubiquitin-40S ribosomal protein S27a-like [K02977]
* RpS30 (111612645): uncharacterized protein LOC111612645 [K02983]
* 111613930: uncharacterized protein LOC111613930 [K02983]
* Rack1 (111637512): receptor of activated protein [K14753]
